Virion - Herpesvirus - Oreochromis niloticus (Nile tilapia)
KEGG pathway onl03266
Organism: Oreochromis niloticus (Nile tilapia) (Eukaryotes > Animals > Fishes > other Teleostei)
The steps and any description are KEGG's general ones. This genome's genes are matched to them by orthology.
Class: Genetic Information Processing > Information processing in viruses

## Genes
  100692389: insulin-degrading enzyme isoform X1 [K01408; EC 3.4.24.56]
  ide (100706901): insulin-degrading enzyme isoform X1 [K01408; EC 3.4.24.56]
  100689714: tumor necrosis factor receptor superfamily member 14 [K05152]
  100703705: tumor necrosis factor receptor superfamily member 14 [K05152]
  100703972: tumor necrosis factor receptor superfamily member 14 [K05152]
  100708941: tumor necrosis factor receptor superfamily member 14 [K05152]
  100709212: tumor necrosis factor receptor superfamily member 14 [K05152]
  100709475: tumor necrosis factor receptor superfamily member 14 [K05152]
  102079249: tumor necrosis factor receptor superfamily member 14 [K05152]
  102082670: tumor necrosis factor receptor superfamily member 14 [K05152]
  nectin1b (100699673): nectin-1 isoform X1 [K06081]
  nectin1a (100707450): nectin-1 isoform X1 [K06081]
  102077830: nectin-4 [K06081]
  102077886: poliovirus receptor [K06081]
  102077979: nectin-4-like isoform X1 [K06081]
  102078547: nectin-4 [K06081]
  102078979: nectin-2 isoform X1 [K06081]
  102079182: poliovirus receptor homolog isoform X1 [K06081]
  102079645: nectin-4 isoform X1 [K06081]
  102079940: poliovirus receptor homolog isoform X1 [K06081]
  102079979: nectin-4 isoform X1 [K06081]
  102080174: nectin-3 isoform X1 [K06081]
  102080465: poliovirus receptor isoform X1 [K06081]
  109194321: nectin-4-like [K06081]
  109196111: nectin-4 isoform X5 [K06081]
  112844122: poliovirus receptor-like [K06081]
  112848122: nectin-4-like [K06081]
  100696606: integrin alpha-5 isoform X1 [K06484]
  itga5 (100711983): integrin alpha-5 [K06484]
  100699105: integrin beta-3 isoform X1 [K06493]
  itgb3b (100708604): integrin beta-3 [K06493]
  pvrl2l (100707658): poliovirus receptor homolog isoform X1 [K06531]
  si:ch73-22o12.1 (100711853): nectin-2 isoform X1 [K06531]
  igf2r (100703210): LOW QUALITY PROTEIN: cation-independent mannose-6-phosphate receptor [K06564]
